Glyoxylate cycle in Rhizobium azibense

Class: Carbohydrate metabolism. Proteins placed by automatic annotation (unreviewed entries).

Sub-pathway: (S)-malate from isocitrate
Step 2 of 2: malate synthase (EC 2.3.3.9). Genes: glcB (EV130_1077, A0A4R3QNE7)
  glyoxylate + acetyl-CoA + H2O = (S)-malate + CoA + H(+) [RHEA:18181]
